extended VTC2 cycle

Organism: Zea mays CML277
Source: MaizeGDB_E2P2_CML277 E2P2 pathway table (computationally predicted pathway/genome database)

Identifier: PWY4FS-13
Pathway class: Sugar Degradation
Linked pathways: β-L-galactose 1-phosphate -> L-ascorbate biosynthesis I (L-galactose pathway)
Evidence in the reference record: author statement, experimental
References: PMID 17485667, 17950389

Summary (from the reference record of this pathway):
Ascorbate (vitamin C) is an important antioxidant and an enzyme cofactor. Higher plants and higher animals (but not humans) can synthesize ascorbate. Plants provide the major dietary vitamin C source for humans. The plant ascorbate biosynthesis pathways have only been recently proposed. They differ from what was found in mammals. About the different routes of ascorbate biosynthesis in plants: The existence of alternative routes in plants and the contribution of each route to ascorbate biosynthesis in vivo have been under debate. Wheeler et al originally proposed a so called linear L-galactose pathway (see L-ascorbate biosynthesis I (L-galactose pathway)) that will require PMI (phosphomannose isomerase), PMM (phosphomannomutase) and VTC1 (GDP-D-mannose pyrophosphorylase) among the others [PMID 9620799]. The failure of detecting PMI activity in many plants in the past has prompted the search for alternative routes and the subsequent proposal of the L-gulose pathway (see L-ascorbate biosynthesis II (L-gulose pathway)) [PMID 12954627], VTC2 cycle (see VTC2 cycle) [PMID 17485667], and extended VTC2 cycle (depicted here) [PMID 17950389]. However, the recent detection of PMI activity in Arabidopsis, the lower ascorbate contents observed in a PMI silencing line of tobacco, and conversely the higher ascorbate contents obtained in a PMI over-expressing line, and the lower ascorbate levels in the Arabidopsis VTC1 mutants all argue in favor of the linear L-galactose pathway (reviewed in [PMID 18824398]). Another controversial is on VTC2/VTC5. Two activities of VTC2 have been reported, GDP-L-galactose phosphorylase and GDP-L-galactose: hexose-1-P guanylyltransferase. One study suggested the major activity of VTC2 being the guanylyltransferase activity [PMID 17485667], whereas another study suggested phosphorylase being the major activity of VTC2 [PMID 17462988]. The guanylyltransferase activity is critical for the VTC2 cycle and the extended VTC2 cycle. Nonetheless, both activities lead to the formation of L-galactose-1-P, an intermediate in the L-galactose pathway. Arabidopsis double mutants of VTC2/VTC5 are seedling lethal, which can be rescued by supplementation with L-galactose [PMID 17877701]. It demonstrates that the L-galactose pathway is a critical source of ascorbate, at least in Arabidopsis. The extended VTC2 cycle, includes an extra yet unidentified enzyme in comparison with the VTC2 cycle. The putative GDP-D-mannose 2"-epimerase catalyzes the reversible conversion of GDP-D-glucose to GDP-D-mannose. GDP-D-glucose, that can be formed by VTC2, strongly inhibits the GDP-D-mannose 3",5"-epimerase, another enzyme in the VTC2 cycle. Thus, the conversion of the "toxic" GDP-D-glucose by the extended VTC2 cycle puts the pathway in favor over the original VTC2 cycle (reviewed in [PMID 17950389]). In addition, the extended VTC2 cycle can make direct use of D-glucose-1-P which is derived from photosynthesis. The intermediate GDP-sugars in ascorbate biosynthesis are also substrates for cell wall polysaccharides and protein glycosylation.

Reactions in order:
1. GDP-β-L-galactose + α-D-glucopyranose 1-phosphate => β-L-galactose 1-phosphate + GDP-α-D-glucose (EC 2.7.7.69; RXN4FS-13)
   enzyme: GDP-L-galactose/GDP-D-glucose: hexose 1-phosphate guanylyltransferase, encoded by Zm00024ab147010, Zm00024ab269840
   follows step 3
2. GDP-α-D-glucose => GDP-α-D-mannose (EC 5.1.3; RXN4FS-14)
   no enzyme is linked to this step in the database
3. GDP-α-D-mannose <=> GDP-β-L-galactose (EC 5.1.3.18; RXN-1882)
   enzyme: GDP-mannose 3,5-epimerase, encoded by Zm00024ab048760, Zm00024ab170610

Genes (4): Zm00024ab147010, Zm00024ab269840, Zm00024ab048760, Zm00024ab170610
